Purine biosynthesis in Laceyella sacchari FBKL4.010

Genome GCA_002893785.1 (Bacilli); 16 of 20 orthologous groups present.

- PurF, Glutamine phosphoribosylpyrophosphate amidotransferase (COG0034; EC 2.4.2.14): C1X05_02125 (AUS07734.1, 473 aa)
- PurD, Phosphoribosylamine-glycine ligase (COG0151; EC 6.3.4.13): C1X05_02150 (AUS07739.1, 419 aa)
- PurN, Folate-dependent phosphoribosylglycinamide formyltransferase (COG0299; EC 2.1.2.2): C1X05_02135 (AUS07736.1, 196 aa)
- PurL1, Phosphoribosylformylglycinamidine (FGAM) synthase, synthetase domain (COG0046; EC 6.3.5.3): C1X05_02120 (AUS07733.1, 778 aa)
- PurL2, Phosphoribosylformylglycinamidine (FGAM) synthase, glutamine amidotransferase domain (COG0047; EC 6.3.5.3): C1X05_02115 (AUS07732.1, 227 aa)
- PurS, Phosphoribosylformylglycinamidine (FGAM) synthase, PurS subunit (COG1828; EC 6.3.5.3): C1X05_02110 (AUS07731.1, 83 aa)
- PurM, Phosphoribosylaminoimidazole (AIR) synthetase (COG0150; EC 6.3.3.1): C1X05_02130 (AUS07735.1, 340 aa)
- PurK, Phosphoribosylaminoimidazole carboxylase (NCAIR synthetase) (COG0026; EC 6.3.4.18): C1X05_02095 (AUS10328.1, 392 aa)
- PurE, Phosphoribosylcarboxyaminoimidazole (NCAIR) mutase (COG0041; EC 5.4.99.18): C1X05_02090 (AUS10327.1, 153 aa)
- PurC, Phosphoribosylaminoimidazole-succinocarboxamide (SAICAR) synthase (COG0152; EC 6.3.2.6): C1X05_02105 (AUS07730.1, 236 aa)
- PurB, Adenylosuccinate lyase (COG0015; EC 4.3.2.2): C1X05_02100 (AUS07729.1, 431 aa)
- PurH, Phosphoribosylaminoimidazolecarboxamide formyltransferase (AICAR transformylase) (COG0138; EC 2.1.2.3): C1X05_02140 (AUS07737.1, 514 aa)
- PurA, Adenylosuccinate synthase (COG0104; EC 6.3.4.4): C1X05_16535 (AUS10281.1, 428 aa)
- GuaB, IMP dehydrogenase/GMP reductase (COG0516; EC 1.1.1.205): C1X05_00045 (AUS07406.1, 485 aa)
- GuaA1, GMP synthase, glutamine amidotransferase domain (COG0518; EC 6.3.5.2): C1X05_02005 (AUS10325.1, 512 aa)
- GuaA2, GMP synthase, PP-ATPase domain/subunit (COG0519; EC 6.3.5.2): C1X05_02005 (AUS10325.1, 512 aa)
Not found in this genome: PurT (COG0027), PurU (COG0788), PurP (COG1759), PurO (COG3363)
